L-cysteine degradation IV

Organism: Rosa multiflora
Source: RmultifloraCyc enzyme list, placed on PMN pathways by enzyme name (computationally predicted pathway/genome database)

Identifier: PWY-8452
Pathway class: L-cysteine Degradation
Evidence in the reference record: experimental

Steps:
1. L-cysteine + an unsulfurated [sulfur carrier] => L-alanine + a sulfurated [sulfur carrier] (EC 2.8.1.7; RXN-12588)
   enzyme: cysteine desulfurase, encoded by RMU_SC0013927.1_G000001, RMU_SC0000332.1_G000011, RMU_SC0000982.1_G000069, RMU_SC0007380.1_G000008, RMU_SC0007380.1_G000015, RMU_SC0007503.1_G000014, RMU_SC0001940.1_G000003, RMU_SC0007681.1_G000009, RMU_CO8104836.1_G000001, RMU_SC0003459.1_G000017, RMU_SC0012764.1_G000010

Genes (11): RMU_SC0013927.1_G000001, RMU_SC0000332.1_G000011, RMU_SC0000982.1_G000069, RMU_SC0007380.1_G000008, RMU_SC0007380.1_G000015, RMU_SC0007503.1_G000014, RMU_SC0001940.1_G000003, RMU_SC0007681.1_G000009, RMU_CO8104836.1_G000001, RMU_SC0003459.1_G000017, RMU_SC0012764.1_G000010
